# Vesicle trafficking > exocytic trafficking > exocytosis regulation > regulatory protein (NERD1)

Organism: Eucalyptus grandis
Source: MapMan bin assignment (PLAZA 5.0)

Genes assigned to this bin (1):
- LOC104422733 (uncharacterized LOC104422733)

Identifier: 22.5.2.3
Parent bin: Vesicle trafficking > exocytic trafficking > exocytosis regulation
